Mouse-GEM: Pool reactions (part 2 of 2)
Organism: Mus musculus
48 reactions and 11 genes.

34. 1-acylglycerol-3P-LD-PS pool (liver tissue) formation
   0.0005 1-acylglycerol-3P-10,13,16,19-doco + 0.0005 1-acylglycerol-3P-10,13,16-docosa + 0.0005 1-acylglycerol-3P-10-heptade + 0.0005 1-acylglycerol-3P-11,14,17-eico + 0.0005 1-acylglycerol-3P-11,14-eicosa + 0.0005 1-acylglycerol-3P-11-docose + 0.0005 1-acylglycerol-3P-11-eico + 0.0005 1-acylglycerol-3P-12,15,18,21-tetra + 0.0005 1-acylglycerol-3P-13,16,19-doco + 0.0005 1-acylglycerol-3P-13,16-docosa + 0.0005 1-acylglycerol-3P-13-docose + 0.0005 1-acylglycerol-3P-13-eicose + 0.0005 1-acylglycerol-3P-13-octade + 0.0005 1-acylglycerol-3P-15-tetra + 0.0931 1-acylglycerol-3P-4,7,10,13,16,19-doco + 0.0055 1-acylglycerol-3P-4,7,10,13,16-docosa + 0.0286 1-acylglycerol-3P-5,8,11,14,17-eico + 0.0005 1-acylglycerol-3P-5,8,11-eico + 0.0005 1-acylglycerol-3P-5-tetrade + 0.0005 1-acylglycerol-3P-6,9,12,15,18,21-tetra + 0.0005 1-acylglycerol-3P-6,9,12,15,18-tetraco + 0.0025 1-acylglycerol-3P-6,9,12,15-octa + 0.0005 1-acylglycerol-3P-6,9-octa + 0.0329 1-acylglycerol-3P-7,10,13,16,19-docosa + 0.0043 1-acylglycerol-3P-7,10,13,16-docosa + 0.0058 1-acylglycerol-3P-7-hexade + 0.0005 1-acylglycerol-3P-7-octade + 0.0005 1-acylglycerol-3P-7-tetrade + 0.0174 1-acylglycerol-3P-8,11,14,17-eico + 0.0005 1-acylglycerol-3P-8,11-eico + 0.0005 1-acylglycerol-3P-9,12,15,18,21-tetra + 0.0005 1-acylglycerol-3P-9,12,15,18-tetraco + 0.0005 1-acylglycerol-3P-9-eicose + 0.0005 1-acylglycerol-3P-9-heptade + 0.0005 1-acylglycerol-3P-9-octade + 0.0005 1-acylglycerol-3P-9-tetrade + 0.2005 1-acylglycerol-3P-arach + 0.0131 1-acylglycerol-3P-cis-vac + 0.0089 1-acylglycerol-3P-dihomo-gamma + 0.0005 1-acylglycerol-3P-docosa + 0.0005 1-acylglycerol-3P-eico + 0.0011 1-acylglycerol-3P-gamma-lin + 0.0005 1-acylglycerol-3P-heneico + 0.0005 1-acylglycerol-3P-heptade + 0.0005 1-acylglycerol-3P-hexacosa + 0.0005 1-acylglycerol-3P-hexecose + 0.0005 1-acylglycerol-3P-laur + 0.0177 1-acylglycerol-3P-lin + 0.0035 1-acylglycerol-3P-linolen + 0.0055 1-acylglycerol-3P-myrist + 0.0005 1-acylglycerol-3P-nanode + 0.0323 1-acylglycerol-3P-ol + 0.0337 1-acylglycerol-3P-palm + 0.0005 1-acylglycerol-3P-palmn + 0.0005 1-acylglycerol-3P-pentade + 0.4731 1-acylglycerol-3P-stea + 0.0005 1-acylglycerol-3P-tetraco + 0.0005 1-acylglycerol-3P-trico + 0.0005 1-acylglycerol-3P-tridec → 1-acylglycerol-3P-LD-PS pool (liver tissue)  (cytosol)
   Evidence: PMID 16137926

35. 1-acylglycerol-3P-LD-PI pool (liver tissue) formation
   0.0005 1-acylglycerol-3P-10,13,16,19-doco + 0.0005 1-acylglycerol-3P-10,13,16-docosa + 0.0005 1-acylglycerol-3P-10-heptade + 0.0005 1-acylglycerol-3P-11,14,17-eico + 0.0005 1-acylglycerol-3P-11,14-eicosa + 0.0005 1-acylglycerol-3P-11-docose + 0.0005 1-acylglycerol-3P-11-eico + 0.0005 1-acylglycerol-3P-12,15,18,21-tetra + 0.0005 1-acylglycerol-3P-13,16,19-doco + 0.0005 1-acylglycerol-3P-13,16-docosa + 0.0005 1-acylglycerol-3P-13-docose + 0.0005 1-acylglycerol-3P-13-eicose + 0.0005 1-acylglycerol-3P-13-octade + 0.0005 1-acylglycerol-3P-15-tetra + 0.0269 1-acylglycerol-3P-4,7,10,13,16,19-doco + 0.0124 1-acylglycerol-3P-4,7,10,13,16-docosa + 0.0043 1-acylglycerol-3P-5,8,11,14,17-eico + 0.0005 1-acylglycerol-3P-5,8,11-eico + 0.0005 1-acylglycerol-3P-5-tetrade + 0.0005 1-acylglycerol-3P-6,9,12,15,18,21-tetra + 0.0005 1-acylglycerol-3P-6,9,12,15,18-tetraco + 0.0027 1-acylglycerol-3P-6,9,12,15-octa + 0.0005 1-acylglycerol-3P-6,9-octa + 0.0101 1-acylglycerol-3P-7,10,13,16,19-docosa + 0.0031 1-acylglycerol-3P-7,10,13,16-docosa + 0.0053 1-acylglycerol-3P-7-hexade + 0.0005 1-acylglycerol-3P-7-octade + 0.0005 1-acylglycerol-3P-7-tetrade + 0.0179 1-acylglycerol-3P-8,11,14,17-eico + 0.0005 1-acylglycerol-3P-8,11-eico + 0.0005 1-acylglycerol-3P-9,12,15,18,21-tetra + 0.0005 1-acylglycerol-3P-9,12,15,18-tetraco + 0.0005 1-acylglycerol-3P-9-eicose + 0.0005 1-acylglycerol-3P-9-heptade + 0.0005 1-acylglycerol-3P-9-octade + 0.0005 1-acylglycerol-3P-9-tetrade + 0.2118 1-acylglycerol-3P-arach + 0.0266 1-acylglycerol-3P-cis-vac + 0.0228 1-acylglycerol-3P-dihomo-gamma + 0.0005 1-acylglycerol-3P-docosa + 0.0005 1-acylglycerol-3P-eico + 0.0012 1-acylglycerol-3P-gamma-lin + 0.0005 1-acylglycerol-3P-heneico + 0.0005 1-acylglycerol-3P-heptade + 0.0005 1-acylglycerol-3P-hexacosa + 0.0005 1-acylglycerol-3P-hexecose + 0.0005 1-acylglycerol-3P-laur + 0.0678 1-acylglycerol-3P-lin + 0.0019 1-acylglycerol-3P-linolen + 0.0056 1-acylglycerol-3P-myrist + 0.0005 1-acylglycerol-3P-nanode + 0.136 1-acylglycerol-3P-ol + 0.0678 1-acylglycerol-3P-palm + 0.0005 1-acylglycerol-3P-palmn + 0.0005 1-acylglycerol-3P-pentade + 0.3553 1-acylglycerol-3P-stea + 0.0005 1-acylglycerol-3P-tetraco + 0.0005 1-acylglycerol-3P-trico + 0.0005 1-acylglycerol-3P-tridec → 1-acylglycerol-3P-LD-PI pool (liver tissue)  (cytosol)
   Evidence: PMID 16137927

36. 1-acylglycerol-3P-LD-SM pool (liver tissue) formation
   0.002 1-acylglycerol-3P-10,13,16,19-doco + 0.002 1-acylglycerol-3P-10,13,16-docosa + 0.002 1-acylglycerol-3P-10-heptade + 0.002 1-acylglycerol-3P-11,14,17-eico + 0.002 1-acylglycerol-3P-11,14-eicosa + 0.002 1-acylglycerol-3P-11-docose + 0.002 1-acylglycerol-3P-11-eico + 0.002 1-acylglycerol-3P-12,15,18,21-tetra + 0.002 1-acylglycerol-3P-13,16,19-doco + 0.002 1-acylglycerol-3P-13,16-docosa + 0.002 1-acylglycerol-3P-13-docose + 0.002 1-acylglycerol-3P-13-eicose + 0.002 1-acylglycerol-3P-13-octade + 0.002 1-acylglycerol-3P-15-tetra + 0.003 1-acylglycerol-3P-4,7,10,13,16,19-doco + 0.002 1-acylglycerol-3P-4,7,10,13,16-docosa + 0.0068 1-acylglycerol-3P-5,8,11,14,17-eico + 0.002 1-acylglycerol-3P-5,8,11-eico + 0.002 1-acylglycerol-3P-5-tetrade + 0.002 1-acylglycerol-3P-6,9,12,15,18,21-tetra + 0.002 1-acylglycerol-3P-6,9,12,15,18-tetraco + 0.002 1-acylglycerol-3P-6,9,12,15-octa + 0.002 1-acylglycerol-3P-6,9-octa + 0.002 1-acylglycerol-3P-7,10,13,16,19-docosa + 0.002 1-acylglycerol-3P-7,10,13,16-docosa + 0.0358 1-acylglycerol-3P-7-hexade + 0.002 1-acylglycerol-3P-7-octade + 0.002 1-acylglycerol-3P-7-tetrade + 0.002 1-acylglycerol-3P-8,11,14,17-eico + 0.002 1-acylglycerol-3P-8,11-eico + 0.002 1-acylglycerol-3P-9,12,15,18,21-tetra + 0.002 1-acylglycerol-3P-9,12,15,18-tetraco + 0.002 1-acylglycerol-3P-9-eicose + 0.002 1-acylglycerol-3P-9-heptade + 0.002 1-acylglycerol-3P-9-octade + 0.002 1-acylglycerol-3P-9-tetrade + 0.0136 1-acylglycerol-3P-arach + 0.0453 1-acylglycerol-3P-cis-vac + 0.002 1-acylglycerol-3P-dihomo-gamma + 0.002 1-acylglycerol-3P-docosa + 0.002 1-acylglycerol-3P-eico + 0.002 1-acylglycerol-3P-gamma-lin + 0.002 1-acylglycerol-3P-heneico + 0.002 1-acylglycerol-3P-heptade + 0.002 1-acylglycerol-3P-hexacosa + 0.002 1-acylglycerol-3P-hexecose + 0.002 1-acylglycerol-3P-laur + 0.025 1-acylglycerol-3P-lin + 0.0075 1-acylglycerol-3P-linolen + 0.011 1-acylglycerol-3P-myrist + 0.002 1-acylglycerol-3P-nanode + 0.061 1-acylglycerol-3P-ol + 0.557 1-acylglycerol-3P-palm + 0.002 1-acylglycerol-3P-palmn + 0.002 1-acylglycerol-3P-pentade + 0.138 1-acylglycerol-3P-stea + 0.002 1-acylglycerol-3P-tetraco + 0.002 1-acylglycerol-3P-trico + 0.002 1-acylglycerol-3P-tridec → 1-acylglycerol-3P-LD-SM pool (liver tissue)  (cytosol)
   Evidence: PMID 16137928

37. 1-acylglycerol-3P-bile-PC pool formation
   0.0001 1-acylglycerol-3P-10,13,16,19-doco + 0.0001 1-acylglycerol-3P-10,13,16-docosa + 0.0001 1-acylglycerol-3P-10-heptade + 0.0001 1-acylglycerol-3P-11,14,17-eico + 0.0001 1-acylglycerol-3P-11,14-eicosa + 0.0001 1-acylglycerol-3P-11-docose + 0.0001 1-acylglycerol-3P-11-eico + 0.0001 1-acylglycerol-3P-12,15,18,21-tetra + 0.0001 1-acylglycerol-3P-13,16,19-doco + 0.0001 1-acylglycerol-3P-13,16-docosa + 0.0001 1-acylglycerol-3P-13-docose + 0.0001 1-acylglycerol-3P-13-eicose + 0.0001 1-acylglycerol-3P-13-octade + 0.0001 1-acylglycerol-3P-15-tetra + 0.0081 1-acylglycerol-3P-4,7,10,13,16,19-doco + 0.0016 1-acylglycerol-3P-4,7,10,13,16-docosa + 0.0003 1-acylglycerol-3P-5,8,11,14,17-eico + 0.0001 1-acylglycerol-3P-5,8,11-eico + 0.0001 1-acylglycerol-3P-5-tetrade + 0.0001 1-acylglycerol-3P-6,9,12,15,18,21-tetra + 0.0001 1-acylglycerol-3P-6,9,12,15,18-tetraco + 0.0025 1-acylglycerol-3P-6,9,12,15-octa + 0.0001 1-acylglycerol-3P-6,9-octa + 0.0018 1-acylglycerol-3P-7,10,13,16,19-docosa + 0.0032 1-acylglycerol-3P-7,10,13,16-docosa + 0.0229 1-acylglycerol-3P-7-hexade + 0.0001 1-acylglycerol-3P-7-octade + 0.0001 1-acylglycerol-3P-7-tetrade + 0.0001 1-acylglycerol-3P-8,11,14,17-eico + 0.0001 1-acylglycerol-3P-8,11-eico + 0.0001 1-acylglycerol-3P-9,12,15,18,21-tetra + 0.0001 1-acylglycerol-3P-9,12,15,18-tetraco + 0.0001 1-acylglycerol-3P-9-eicose + 0.0001 1-acylglycerol-3P-9-heptade + 0.0001 1-acylglycerol-3P-9-octade + 0.0001 1-acylglycerol-3P-9-tetrade + 0.0521 1-acylglycerol-3P-arach + 0.0217 1-acylglycerol-3P-cis-vac + 0.0023 1-acylglycerol-3P-dihomo-gamma + 0.0001 1-acylglycerol-3P-docosa + 0.0001 1-acylglycerol-3P-eico + 0.003 1-acylglycerol-3P-gamma-lin + 0.0001 1-acylglycerol-3P-heneico + 0.0001 1-acylglycerol-3P-heptade + 0.0001 1-acylglycerol-3P-hexacosa + 0.0001 1-acylglycerol-3P-hexecose + 0.0001 1-acylglycerol-3P-laur + 0.281 1-acylglycerol-3P-lin + 0.0119 1-acylglycerol-3P-linolen + 0.0024 1-acylglycerol-3P-myrist + 0.0001 1-acylglycerol-3P-nanode + 0.4226 1-acylglycerol-3P-ol + 0.12 1-acylglycerol-3P-palm + 0.0001 1-acylglycerol-3P-palmn + 0.0001 1-acylglycerol-3P-pentade + 0.0384 1-acylglycerol-3P-stea + 0.0001 1-acylglycerol-3P-tetraco + 0.0001 1-acylglycerol-3P-trico + 0.0001 1-acylglycerol-3P-tridec → 1-acylglycerol-3P-bile-PC pool  (cytosol)
   Evidence: PMID 3111757

38. acyl-CoA pool formation and breakdown
   acyl-CoA pool ⇌ 0.0004 (10Z)-heptadecenoyl-CoA + 0.0004 (11Z)-docosenoyl-CoA + 0.0004 (11Z)-eicosenoyl-CoA + 0.0004 (11Z,14Z)-eicosadienoyl-CoA + 0.0004 (11Z,14Z,17Z)-eicosatrienoyl-CoA + 0.0004 (13Z)-docosenoyl-CoA + 0.0004 (13Z)-eicosenoyl-CoA + 0.0004 (13Z)-octadecenoyl-CoA + 0.0004 (13Z,16Z)-docosadienoyl-CoA + 0.0004 (15Z)-tetracosenoyl-CoA + 0.0038 (4Z,7Z,10Z,13Z,16Z)-docosapentaenoyl-CoA + 0.0278 (4Z,7Z,10Z,13Z,16Z,19Z)-docosahexaenoyl-CoA + 0.0004 (5Z,8Z,11Z)-eicosatrienoyl-CoA + 0.0116 (5Z,8Z,11Z,14Z,17Z)-eicosapentaenoyl-CoA + 0.0004 (6Z,9Z)-octadecadienoyl-CoA + 0.0025 (6Z,9Z,12Z,15Z)-octadecatetraenoyl-CoA + 0.0004 (6Z,9Z,12Z,15Z,18Z)-tetracosapentaenoyl-CoA + 0.0004 (6Z,9Z,12Z,15Z,18Z,21Z)-tetracosahexaenoyl-CoA + 0.0004 (7Z)-octadecenoyl-CoA + 0.0004 (7Z)-tetradecenoyl-CoA + 0.0014 (7Z,10Z,13Z,16Z)-docosatetraenoyl-CoA + 0.0059 (7Z,10Z,13Z,16Z,19Z)-docosapentaenoyl-CoA + 0.0004 (8Z,11Z)-eicosadienoyl-CoA + 0.0115 (8Z,11Z,14Z,17Z)-eicosatetraenoyl-CoA + 0.0004 (9E)-octadecenoyl-CoA + 0.0004 (9E)-tetradecenoyl-CoA + 0.0004 (9Z,12Z,15Z,18Z)-tetracosatetraenoyl-CoA + 0.0004 (9Z,12Z,15Z,18Z,21Z)-tetracosapentaenoyl-CoA + 0.0004 10,13,16,19-docosatetraenoyl-CoA + 0.0004 10,13,16-docosatrienoyl-CoA + 0.0004 12,15,18,21-tetracosatetraenoyl-CoA + 0.0004 13,16,19-docosatrienoyl-CoA + 0.0004 5-tetradecenoyl-CoA + 0.0004 7-hexadecenoyl-CoA + 0.0004 9-eicosenoyl-CoA + 0.0004 9-heptadecenoyl-CoA + 0.1083 arachidonoyl-CoA + 0.025 cis-vaccenoyl-CoA + 0.0215 dihomo-gamma-linolenoyl-CoA + 0.0004 docosanoyl-CoA + 0.0004 eicosanoyl-CoA + 0.0029 gamma-linolenoyl-CoA + 0.0004 heneicosanoyl-CoA + 0.0004 heptadecanoyl-CoA + 0.0004 hexacosanoyl-CoA + 0.0004 hexacosenoyl-CoA + 0.0004 lauroyl-CoA + 0.0084 linolenoyl-CoA + 0.1915 linoleoyl-CoA + 0.0133 myristoyl-CoA + 0.0004 nonadecanoyl-CoA + 0.1545 oleoyl-CoA + 0.0219 palmitoleoyl-CoA + 0.222 palmitoyl-CoA + 0.0004 pentadecanoyl-CoA + 0.1498 stearoyl-CoA + 0.0004 tetracosanoyl-CoA + 0.0004 tricosanoyl-CoA + 0.0004 tridecanoyl-CoA  (cytosol)

39. acyl-CoA-CL pool (liver tissue) formation
   0.0001 (10Z)-heptadecenoyl-CoA + 0.0001 (11Z)-docosenoyl-CoA + 0.0001 (11Z)-eicosenoyl-CoA + 0.0001 (11Z,14Z)-eicosadienoyl-CoA + 0.0001 (11Z,14Z,17Z)-eicosatrienoyl-CoA + 0.0001 (13Z)-docosenoyl-CoA + 0.0001 (13Z)-eicosenoyl-CoA + 0.0001 (13Z)-octadecenoyl-CoA + 0.0001 (13Z,16Z)-docosadienoyl-CoA + 0.0001 (15Z)-tetracosenoyl-CoA + 0.0008 (4Z,7Z,10Z,13Z,16Z)-docosapentaenoyl-CoA + 0.0268 (4Z,7Z,10Z,13Z,16Z,19Z)-docosahexaenoyl-CoA + 0.0001 (5Z,8Z,11Z)-eicosatrienoyl-CoA + 0.0068 (5Z,8Z,11Z,14Z,17Z)-eicosapentaenoyl-CoA + 0.0001 (6Z,9Z)-octadecadienoyl-CoA + 0.0024 (6Z,9Z,12Z,15Z)-octadecatetraenoyl-CoA + 0.0001 (6Z,9Z,12Z,15Z,18Z)-tetracosapentaenoyl-CoA + 0.0001 (6Z,9Z,12Z,15Z,18Z,21Z)-tetracosahexaenoyl-CoA + 0.0001 (7Z)-octadecenoyl-CoA + 0.0001 (7Z)-tetradecenoyl-CoA + 0.0008 (7Z,10Z,13Z,16Z)-docosatetraenoyl-CoA + 0.0053 (7Z,10Z,13Z,16Z,19Z)-docosapentaenoyl-CoA + 0.0001 (8Z,11Z)-eicosadienoyl-CoA + 0.0001 (8Z,11Z,14Z,17Z)-eicosatetraenoyl-CoA + 0.0001 (9E)-octadecenoyl-CoA + 0.0001 (9E)-tetradecenoyl-CoA + 0.0001 (9Z,12Z,15Z,18Z)-tetracosatetraenoyl-CoA + 0.0001 (9Z,12Z,15Z,18Z,21Z)-tetracosapentaenoyl-CoA + 0.0001 10,13,16,19-docosatetraenoyl-CoA + 0.0001 10,13,16-docosatrienoyl-CoA + 0.0001 12,15,18,21-tetracosatetraenoyl-CoA + 0.0001 13,16,19-docosatrienoyl-CoA + 0.0001 5-tetradecenoyl-CoA + 0.0288 7-hexadecenoyl-CoA + 0.0001 9-eicosenoyl-CoA + 0.0001 9-heptadecenoyl-CoA + 0.0544 arachidonoyl-CoA + 0.0241 cis-vaccenoyl-CoA + 0.0091 dihomo-gamma-linolenoyl-CoA + 0.0001 docosanoyl-CoA + 0.0001 eicosanoyl-CoA + 0.0048 gamma-linolenoyl-CoA + 0.0001 heneicosanoyl-CoA + 0.0001 heptadecanoyl-CoA + 0.0001 hexacosanoyl-CoA + 0.0001 hexacosenoyl-CoA + 0.0001 lauroyl-CoA + 0.0031 linolenoyl-CoA + 0.16 linoleoyl-CoA + 0.0174 myristoyl-CoA + 0.0001 nonadecanoyl-CoA + 0.2632 oleoyl-CoA + 0.0001 palmitoleoyl-CoA + 0.27 palmitoyl-CoA + 0.0001 pentadecanoyl-CoA + 0.118 stearoyl-CoA + 0.0001 tetracosanoyl-CoA + 0.0001 tricosanoyl-CoA + 0.0001 tridecanoyl-CoA → acyl-CoA-CL pool (liver tissue)  (cytosol)
   Evidence: PMID 1550861

40. acyl-CoA-LD-TG2 pool (liver tissue) formation
   0.0001 (10Z)-heptadecenoyl-CoA + 0.0001 (11Z)-docosenoyl-CoA + 0.0001 (11Z)-eicosenoyl-CoA + 0.0001 (11Z,14Z)-eicosadienoyl-CoA + 0.0001 (11Z,14Z,17Z)-eicosatrienoyl-CoA + 0.0001 (13Z)-docosenoyl-CoA + 0.0001 (13Z)-eicosenoyl-CoA + 0.0001 (13Z)-octadecenoyl-CoA + 0.0001 (13Z,16Z)-docosadienoyl-CoA + 0.0001 (15Z)-tetracosenoyl-CoA + 0.0016 (4Z,7Z,10Z,13Z,16Z)-docosapentaenoyl-CoA + 0.0081 (4Z,7Z,10Z,13Z,16Z,19Z)-docosahexaenoyl-CoA + 0.0001 (5Z,8Z,11Z)-eicosatrienoyl-CoA + 0.0003 (5Z,8Z,11Z,14Z,17Z)-eicosapentaenoyl-CoA + 0.0001 (6Z,9Z)-octadecadienoyl-CoA + 0.0025 (6Z,9Z,12Z,15Z)-octadecatetraenoyl-CoA + 0.0001 (6Z,9Z,12Z,15Z,18Z)-tetracosapentaenoyl-CoA + 0.0001 (6Z,9Z,12Z,15Z,18Z,21Z)-tetracosahexaenoyl-CoA + 0.0001 (7Z)-octadecenoyl-CoA + 0.0001 (7Z)-tetradecenoyl-CoA + 0.0032 (7Z,10Z,13Z,16Z)-docosatetraenoyl-CoA + 0.0018 (7Z,10Z,13Z,16Z,19Z)-docosapentaenoyl-CoA + 0.0001 (8Z,11Z)-eicosadienoyl-CoA + 0.0001 (8Z,11Z,14Z,17Z)-eicosatetraenoyl-CoA + 0.0001 (9E)-octadecenoyl-CoA + 0.0001 (9E)-tetradecenoyl-CoA + 0.0001 (9Z,12Z,15Z,18Z)-tetracosatetraenoyl-CoA + 0.0001 (9Z,12Z,15Z,18Z,21Z)-tetracosapentaenoyl-CoA + 0.0001 10,13,16,19-docosatetraenoyl-CoA + 0.0001 10,13,16-docosatrienoyl-CoA + 0.0001 12,15,18,21-tetracosatetraenoyl-CoA + 0.0001 13,16,19-docosatrienoyl-CoA + 0.0001 5-tetradecenoyl-CoA + 0.0229 7-hexadecenoyl-CoA + 0.0001 9-eicosenoyl-CoA + 0.0001 9-heptadecenoyl-CoA + 0.0521 arachidonoyl-CoA + 0.0217 cis-vaccenoyl-CoA + 0.0023 dihomo-gamma-linolenoyl-CoA + 0.0001 docosanoyl-CoA + 0.0001 eicosanoyl-CoA + 0.003 gamma-linolenoyl-CoA + 0.0001 heneicosanoyl-CoA + 0.0001 heptadecanoyl-CoA + 0.0001 hexacosanoyl-CoA + 0.0001 hexacosenoyl-CoA + 0.0001 lauroyl-CoA + 0.0119 linolenoyl-CoA + 0.281 linoleoyl-CoA + 0.0024 myristoyl-CoA + 0.0001 nonadecanoyl-CoA + 0.4226 oleoyl-CoA + 0.0001 palmitoleoyl-CoA + 0.12 palmitoyl-CoA + 0.0001 pentadecanoyl-CoA + 0.0384 stearoyl-CoA + 0.0001 tetracosanoyl-CoA + 0.0001 tricosanoyl-CoA + 0.0001 tridecanoyl-CoA → acyl-CoA-LD-TG2 pool (liver tissue)  (cytosol)
   Evidence: PMID 16137923

41. acyl-CoA-LD-TG3 pool (liver tissue) formation
   0.0001 (10Z)-heptadecenoyl-CoA + 0.0001 (11Z)-docosenoyl-CoA + 0.0001 (11Z)-eicosenoyl-CoA + 0.0001 (11Z,14Z)-eicosadienoyl-CoA + 0.0001 (11Z,14Z,17Z)-eicosatrienoyl-CoA + 0.0001 (13Z)-docosenoyl-CoA + 0.0001 (13Z)-eicosenoyl-CoA + 0.0001 (13Z)-octadecenoyl-CoA + 0.0001 (13Z,16Z)-docosadienoyl-CoA + 0.0001 (15Z)-tetracosenoyl-CoA + 0.0011 (4Z,7Z,10Z,13Z,16Z)-docosapentaenoyl-CoA + 0.0221 (4Z,7Z,10Z,13Z,16Z,19Z)-docosahexaenoyl-CoA + 0.0001 (5Z,8Z,11Z)-eicosatrienoyl-CoA + 0.0035 (5Z,8Z,11Z,14Z,17Z)-eicosapentaenoyl-CoA + 0.0001 (6Z,9Z)-octadecadienoyl-CoA + 0.0026 (6Z,9Z,12Z,15Z)-octadecatetraenoyl-CoA + 0.0001 (6Z,9Z,12Z,15Z,18Z)-tetracosapentaenoyl-CoA + 0.0001 (6Z,9Z,12Z,15Z,18Z,21Z)-tetracosahexaenoyl-CoA + 0.0001 (7Z)-octadecenoyl-CoA + 0.0001 (7Z)-tetradecenoyl-CoA + 0.0022 (7Z,10Z,13Z,16Z)-docosatetraenoyl-CoA + 0.0038 (7Z,10Z,13Z,16Z,19Z)-docosapentaenoyl-CoA + 0.0001 (8Z,11Z)-eicosadienoyl-CoA + 0.0001 (8Z,11Z,14Z,17Z)-eicosatetraenoyl-CoA + 0.0001 (9E)-octadecenoyl-CoA + 0.0001 (9E)-tetradecenoyl-CoA + 0.0001 (9Z,12Z,15Z,18Z)-tetracosatetraenoyl-CoA + 0.0001 (9Z,12Z,15Z,18Z,21Z)-tetracosapentaenoyl-CoA + 0.0001 10,13,16,19-docosatetraenoyl-CoA + 0.0001 10,13,16-docosatrienoyl-CoA + 0.0001 12,15,18,21-tetracosatetraenoyl-CoA + 0.0001 13,16,19-docosatrienoyl-CoA + 0.0001 5-tetradecenoyl-CoA + 0.014 7-hexadecenoyl-CoA + 0.0001 9-eicosenoyl-CoA + 0.0001 9-heptadecenoyl-CoA + 0.0264 arachidonoyl-CoA + 0.0194 cis-vaccenoyl-CoA + 0.0141 dihomo-gamma-linolenoyl-CoA + 0.0001 docosanoyl-CoA + 0.0001 eicosanoyl-CoA + 0.0081 gamma-linolenoyl-CoA + 0.0001 heneicosanoyl-CoA + 0.0001 heptadecanoyl-CoA + 0.0001 hexacosanoyl-CoA + 0.0001 hexacosenoyl-CoA + 0.0001 lauroyl-CoA + 0.0023 linolenoyl-CoA + 0.278 linoleoyl-CoA + 0.003 myristoyl-CoA + 0.0001 nonadecanoyl-CoA + 0.4519 oleoyl-CoA + 0.0001 palmitoleoyl-CoA + 0.0849 palmitoyl-CoA + 0.0001 pentadecanoyl-CoA + 0.0584 stearoyl-CoA + 0.0001 tetracosanoyl-CoA + 0.0001 tricosanoyl-CoA + 0.0001 tridecanoyl-CoA → acyl-CoA-LD-TG3 pool (liver tissue)  (cytosol)
   Evidence: PMID 16137924

42. acyl-CoA-LD-PC pool (liver tissue) formation
   0.0005 (10Z)-heptadecenoyl-CoA + 0.0005 (11Z)-docosenoyl-CoA + 0.0005 (11Z)-eicosenoyl-CoA + 0.0005 (11Z,14Z)-eicosadienoyl-CoA + 0.0005 (11Z,14Z,17Z)-eicosatrienoyl-CoA + 0.0005 (13Z)-docosenoyl-CoA + 0.0005 (13Z)-eicosenoyl-CoA + 0.0005 (13Z)-octadecenoyl-CoA + 0.0005 (13Z,16Z)-docosadienoyl-CoA + 0.0005 (15Z)-tetracosenoyl-CoA + 0.0039 (4Z,7Z,10Z,13Z,16Z)-docosapentaenoyl-CoA + 0.0252 (4Z,7Z,10Z,13Z,16Z,19Z)-docosahexaenoyl-CoA + 0.0005 (5Z,8Z,11Z)-eicosatrienoyl-CoA + 0.0109 (5Z,8Z,11Z,14Z,17Z)-eicosapentaenoyl-CoA + 0.0005 (6Z,9Z)-octadecadienoyl-CoA + 0.0026 (6Z,9Z,12Z,15Z)-octadecatetraenoyl-CoA + 0.0005 (6Z,9Z,12Z,15Z,18Z)-tetracosapentaenoyl-CoA + 0.0005 (6Z,9Z,12Z,15Z,18Z,21Z)-tetracosahexaenoyl-CoA + 0.0005 (7Z)-octadecenoyl-CoA + 0.0005 (7Z)-tetradecenoyl-CoA + 0.0011 (7Z,10Z,13Z,16Z)-docosatetraenoyl-CoA + 0.0056 (7Z,10Z,13Z,16Z,19Z)-docosapentaenoyl-CoA + 0.0005 (8Z,11Z)-eicosadienoyl-CoA + 0.0178 (8Z,11Z,14Z,17Z)-eicosatetraenoyl-CoA + 0.0005 (9E)-octadecenoyl-CoA + 0.0005 (9E)-tetradecenoyl-CoA + 0.0005 (9Z,12Z,15Z,18Z)-tetracosatetraenoyl-CoA + 0.0005 (9Z,12Z,15Z,18Z,21Z)-tetracosapentaenoyl-CoA + 0.0005 10,13,16,19-docosatetraenoyl-CoA + 0.0005 10,13,16-docosatrienoyl-CoA + 0.0005 12,15,18,21-tetracosatetraenoyl-CoA + 0.0005 13,16,19-docosatrienoyl-CoA + 0.0005 5-tetradecenoyl-CoA + 0.0105 7-hexadecenoyl-CoA + 0.0005 9-eicosenoyl-CoA + 0.0005 9-heptadecenoyl-CoA + 0.0709 arachidonoyl-CoA + 0.0271 cis-vaccenoyl-CoA + 0.0228 dihomo-gamma-linolenoyl-CoA + 0.0005 docosanoyl-CoA + 0.0005 eicosanoyl-CoA + 0.0036 gamma-linolenoyl-CoA + 0.0005 heneicosanoyl-CoA + 0.0005 heptadecanoyl-CoA + 0.0005 hexacosanoyl-CoA + 0.0005 hexacosenoyl-CoA + 0.0005 lauroyl-CoA + 0.0047 linolenoyl-CoA + 0.2479 linoleoyl-CoA + 0.0054 myristoyl-CoA + 0.0005 nonadecanoyl-CoA + 0.1143 oleoyl-CoA + 0.0005 palmitoleoyl-CoA + 0.2781 palmitoyl-CoA + 0.0005 pentadecanoyl-CoA + 0.1271 stearoyl-CoA + 0.0005 tetracosanoyl-CoA + 0.0005 tricosanoyl-CoA + 0.0005 tridecanoyl-CoA → acyl-CoA-LD-PC pool (liver tissue)  (cytosol)
   Evidence: PMID 16137925

43. acyl-CoA-LD-PE pool (liver tissue) formation
   0.0005 (10Z)-heptadecenoyl-CoA + 0.0005 (11Z)-docosenoyl-CoA + 0.0005 (11Z)-eicosenoyl-CoA + 0.0005 (11Z,14Z)-eicosadienoyl-CoA + 0.0005 (11Z,14Z,17Z)-eicosatrienoyl-CoA + 0.0005 (13Z)-docosenoyl-CoA + 0.0005 (13Z)-eicosenoyl-CoA + 0.0005 (13Z)-octadecenoyl-CoA + 0.0005 (13Z,16Z)-docosadienoyl-CoA + 0.0005 (15Z)-tetracosenoyl-CoA + 0.0052 (4Z,7Z,10Z,13Z,16Z)-docosapentaenoyl-CoA + 0.0459 (4Z,7Z,10Z,13Z,16Z,19Z)-docosahexaenoyl-CoA + 0.0005 (5Z,8Z,11Z)-eicosatrienoyl-CoA + 0.0221 (5Z,8Z,11Z,14Z,17Z)-eicosapentaenoyl-CoA + 0.0005 (6Z,9Z)-octadecadienoyl-CoA + 0.0025 (6Z,9Z,12Z,15Z)-octadecatetraenoyl-CoA + 0.0005 (6Z,9Z,12Z,15Z,18Z)-tetracosapentaenoyl-CoA + 0.0005 (6Z,9Z,12Z,15Z,18Z,21Z)-tetracosahexaenoyl-CoA + 0.0005 (7Z)-octadecenoyl-CoA + 0.0005 (7Z)-tetradecenoyl-CoA + 0.0007 (7Z,10Z,13Z,16Z)-docosatetraenoyl-CoA + 0.0067 (7Z,10Z,13Z,16Z,19Z)-docosapentaenoyl-CoA + 0.0005 (8Z,11Z)-eicosadienoyl-CoA + 0.0163 (8Z,11Z,14Z,17Z)-eicosatetraenoyl-CoA + 0.0005 (9E)-octadecenoyl-CoA + 0.0005 (9E)-tetradecenoyl-CoA + 0.0005 (9Z,12Z,15Z,18Z)-tetracosatetraenoyl-CoA + 0.0005 (9Z,12Z,15Z,18Z,21Z)-tetracosapentaenoyl-CoA + 0.0005 10,13,16,19-docosatetraenoyl-CoA + 0.0005 10,13,16-docosatrienoyl-CoA + 0.0005 12,15,18,21-tetracosatetraenoyl-CoA + 0.0005 13,16,19-docosatrienoyl-CoA + 0.0005 5-tetradecenoyl-CoA + 0.0327 7-hexadecenoyl-CoA + 0.0005 9-eicosenoyl-CoA + 0.0005 9-heptadecenoyl-CoA + 0.2125 arachidonoyl-CoA + 0.0285 cis-vaccenoyl-CoA + 0.0411 dihomo-gamma-linolenoyl-CoA + 0.0005 docosanoyl-CoA + 0.0005 eicosanoyl-CoA + 0.0011 gamma-linolenoyl-CoA + 0.0005 heneicosanoyl-CoA + 0.0005 heptadecanoyl-CoA + 0.0005 hexacosanoyl-CoA + 0.0005 hexacosenoyl-CoA + 0.0005 lauroyl-CoA + 0.0166 linolenoyl-CoA + 0.1312 linoleoyl-CoA + 0.0319 myristoyl-CoA + 0.0005 nonadecanoyl-CoA + 0.0619 oleoyl-CoA + 0.0005 palmitoleoyl-CoA + 0.1243 palmitoyl-CoA + 0.0005 pentadecanoyl-CoA + 0.1983 stearoyl-CoA + 0.0005 tetracosanoyl-CoA + 0.0005 tricosanoyl-CoA + 0.0005 tridecanoyl-CoA → acyl-CoA-LD-PE pool (liver tissue)  (cytosol)
   Evidence: PMID 16137926

44. acyl-CoA-LD-PS pool (liver tissue) formation
   0.0005 (10Z)-heptadecenoyl-CoA + 0.0005 (11Z)-docosenoyl-CoA + 0.0005 (11Z)-eicosenoyl-CoA + 0.0005 (11Z,14Z)-eicosadienoyl-CoA + 0.0005 (11Z,14Z,17Z)-eicosatrienoyl-CoA + 0.0005 (13Z)-docosenoyl-CoA + 0.0005 (13Z)-eicosenoyl-CoA + 0.0005 (13Z)-octadecenoyl-CoA + 0.0005 (13Z,16Z)-docosadienoyl-CoA + 0.0005 (15Z)-tetracosenoyl-CoA + 0.0055 (4Z,7Z,10Z,13Z,16Z)-docosapentaenoyl-CoA + 0.0931 (4Z,7Z,10Z,13Z,16Z,19Z)-docosahexaenoyl-CoA + 0.0005 (5Z,8Z,11Z)-eicosatrienoyl-CoA + 0.0286 (5Z,8Z,11Z,14Z,17Z)-eicosapentaenoyl-CoA + 0.0005 (6Z,9Z)-octadecadienoyl-CoA + 0.0025 (6Z,9Z,12Z,15Z)-octadecatetraenoyl-CoA + 0.0005 (6Z,9Z,12Z,15Z,18Z)-tetracosapentaenoyl-CoA + 0.0005 (6Z,9Z,12Z,15Z,18Z,21Z)-tetracosahexaenoyl-CoA + 0.0005 (7Z)-octadecenoyl-CoA + 0.0005 (7Z)-tetradecenoyl-CoA + 0.0043 (7Z,10Z,13Z,16Z)-docosatetraenoyl-CoA + 0.0329 (7Z,10Z,13Z,16Z,19Z)-docosapentaenoyl-CoA + 0.0005 (8Z,11Z)-eicosadienoyl-CoA + 0.0174 (8Z,11Z,14Z,17Z)-eicosatetraenoyl-CoA + 0.0005 (9E)-octadecenoyl-CoA + 0.0005 (9E)-tetradecenoyl-CoA + 0.0005 (9Z,12Z,15Z,18Z)-tetracosatetraenoyl-CoA + 0.0005 (9Z,12Z,15Z,18Z,21Z)-tetracosapentaenoyl-CoA + 0.0005 10,13,16,19-docosatetraenoyl-CoA + 0.0005 10,13,16-docosatrienoyl-CoA + 0.0005 12,15,18,21-tetracosatetraenoyl-CoA + 0.0005 13,16,19-docosatrienoyl-CoA + 0.0005 5-tetradecenoyl-CoA + 0.0058 7-hexadecenoyl-CoA + 0.0005 9-eicosenoyl-CoA + 0.0005 9-heptadecenoyl-CoA + 0.2005 arachidonoyl-CoA + 0.0131 cis-vaccenoyl-CoA + 0.0089 dihomo-gamma-linolenoyl-CoA + 0.0005 docosanoyl-CoA + 0.0005 eicosanoyl-CoA + 0.0011 gamma-linolenoyl-CoA + 0.0005 heneicosanoyl-CoA + 0.0005 heptadecanoyl-CoA + 0.0005 hexacosanoyl-CoA + 0.0005 hexacosenoyl-CoA + 0.0005 lauroyl-CoA + 0.0035 linolenoyl-CoA + 0.0177 linoleoyl-CoA + 0.0055 myristoyl-CoA + 0.0005 nonadecanoyl-CoA + 0.0323 oleoyl-CoA + 0.0005 palmitoleoyl-CoA + 0.0337 palmitoyl-CoA + 0.0005 pentadecanoyl-CoA + 0.4731 stearoyl-CoA + 0.0005 tetracosanoyl-CoA + 0.0005 tricosanoyl-CoA + 0.0005 tridecanoyl-CoA → acyl-CoA-LD-PS pool (liver tissue)  (cytosol)
   Evidence: PMID 16137927

45. acyl-CoA-LD-PI pool (liver tissue) formation
   0.0005 (10Z)-heptadecenoyl-CoA + 0.0005 (11Z)-docosenoyl-CoA + 0.0005 (11Z)-eicosenoyl-CoA + 0.0005 (11Z,14Z)-eicosadienoyl-CoA + 0.0005 (11Z,14Z,17Z)-eicosatrienoyl-CoA + 0.0005 (13Z)-docosenoyl-CoA + 0.0005 (13Z)-eicosenoyl-CoA + 0.0005 (13Z)-octadecenoyl-CoA + 0.0005 (13Z,16Z)-docosadienoyl-CoA + 0.0005 (15Z)-tetracosenoyl-CoA + 0.0124 (4Z,7Z,10Z,13Z,16Z)-docosapentaenoyl-CoA + 0.0269 (4Z,7Z,10Z,13Z,16Z,19Z)-docosahexaenoyl-CoA + 0.0005 (5Z,8Z,11Z)-eicosatrienoyl-CoA + 0.0043 (5Z,8Z,11Z,14Z,17Z)-eicosapentaenoyl-CoA + 0.0005 (6Z,9Z)-octadecadienoyl-CoA + 0.0027 (6Z,9Z,12Z,15Z)-octadecatetraenoyl-CoA + 0.0005 (6Z,9Z,12Z,15Z,18Z)-tetracosapentaenoyl-CoA + 0.0005 (6Z,9Z,12Z,15Z,18Z,21Z)-tetracosahexaenoyl-CoA + 0.0005 (7Z)-octadecenoyl-CoA + 0.0005 (7Z)-tetradecenoyl-CoA + 0.0031 (7Z,10Z,13Z,16Z)-docosatetraenoyl-CoA + 0.0101 (7Z,10Z,13Z,16Z,19Z)-docosapentaenoyl-CoA + 0.0005 (8Z,11Z)-eicosadienoyl-CoA + 0.0179 (8Z,11Z,14Z,17Z)-eicosatetraenoyl-CoA + 0.0005 (9E)-octadecenoyl-CoA + 0.0005 (9E)-tetradecenoyl-CoA + 0.0005 (9Z,12Z,15Z,18Z)-tetracosatetraenoyl-CoA + 0.0005 (9Z,12Z,15Z,18Z,21Z)-tetracosapentaenoyl-CoA + 0.0005 10,13,16,19-docosatetraenoyl-CoA + 0.0005 10,13,16-docosatrienoyl-CoA + 0.0005 12,15,18,21-tetracosatetraenoyl-CoA + 0.0005 13,16,19-docosatrienoyl-CoA + 0.0005 5-tetradecenoyl-CoA + 0.0053 7-hexadecenoyl-CoA + 0.0005 9-eicosenoyl-CoA + 0.0005 9-heptadecenoyl-CoA + 0.2118 arachidonoyl-CoA + 0.0266 cis-vaccenoyl-CoA + 0.0228 dihomo-gamma-linolenoyl-CoA + 0.0005 docosanoyl-CoA + 0.0005 eicosanoyl-CoA + 0.0012 gamma-linolenoyl-CoA + 0.0005 heneicosanoyl-CoA + 0.0005 heptadecanoyl-CoA + 0.0005 hexacosanoyl-CoA + 0.0005 hexacosenoyl-CoA + 0.0005 lauroyl-CoA + 0.0019 linolenoyl-CoA + 0.0678 linoleoyl-CoA + 0.0056 myristoyl-CoA + 0.0005 nonadecanoyl-CoA + 0.136 oleoyl-CoA + 0.0005 palmitoleoyl-CoA + 0.0678 palmitoyl-CoA + 0.0005 pentadecanoyl-CoA + 0.3553 stearoyl-CoA + 0.0005 tetracosanoyl-CoA + 0.0005 tricosanoyl-CoA + 0.0005 tridecanoyl-CoA → acyl-CoA-LD-PI pool (liver tissue)  (cytosol)
   Evidence: PMID 16137928

46. acyl-CoA-LD-SM pool (liver tissue) formation
   0.002 (10Z)-heptadecenoyl-CoA + 0.002 (11Z)-docosenoyl-CoA + 0.002 (11Z)-eicosenoyl-CoA + 0.002 (11Z,14Z)-eicosadienoyl-CoA + 0.002 (11Z,14Z,17Z)-eicosatrienoyl-CoA + 0.002 (13Z)-docosenoyl-CoA + 0.002 (13Z)-eicosenoyl-CoA + 0.002 (13Z)-octadecenoyl-CoA + 0.002 (13Z,16Z)-docosadienoyl-CoA + 0.002 (15Z)-tetracosenoyl-CoA + 0.002 (4Z,7Z,10Z,13Z,16Z)-docosapentaenoyl-CoA + 0.003 (4Z,7Z,10Z,13Z,16Z,19Z)-docosahexaenoyl-CoA + 0.002 (5Z,8Z,11Z)-eicosatrienoyl-CoA + 0.0068 (5Z,8Z,11Z,14Z,17Z)-eicosapentaenoyl-CoA + 0.002 (6Z,9Z)-octadecadienoyl-CoA + 0.002 (6Z,9Z,12Z,15Z)-octadecatetraenoyl-CoA + 0.002 (6Z,9Z,12Z,15Z,18Z)-tetracosapentaenoyl-CoA + 0.002 (6Z,9Z,12Z,15Z,18Z,21Z)-tetracosahexaenoyl-CoA + 0.002 (7Z)-octadecenoyl-CoA + 0.002 (7Z)-tetradecenoyl-CoA + 0.002 (7Z,10Z,13Z,16Z)-docosatetraenoyl-CoA + 0.002 (7Z,10Z,13Z,16Z,19Z)-docosapentaenoyl-CoA + 0.002 (8Z,11Z)-eicosadienoyl-CoA + 0.002 (8Z,11Z,14Z,17Z)-eicosatetraenoyl-CoA + 0.002 (9E)-octadecenoyl-CoA + 0.002 (9E)-tetradecenoyl-CoA + 0.002 (9Z,12Z,15Z,18Z)-tetracosatetraenoyl-CoA + 0.002 (9Z,12Z,15Z,18Z,21Z)-tetracosapentaenoyl-CoA + 0.002 10,13,16,19-docosatetraenoyl-CoA + 0.002 10,13,16-docosatrienoyl-CoA + 0.002 12,15,18,21-tetracosatetraenoyl-CoA + 0.002 13,16,19-docosatrienoyl-CoA + 0.002 5-tetradecenoyl-CoA + 0.0358 7-hexadecenoyl-CoA + 0.002 9-eicosenoyl-CoA + 0.002 9-heptadecenoyl-CoA + 0.0136 arachidonoyl-CoA + 0.0453 cis-vaccenoyl-CoA + 0.002 dihomo-gamma-linolenoyl-CoA + 0.002 docosanoyl-CoA + 0.002 eicosanoyl-CoA + 0.002 gamma-linolenoyl-CoA + 0.002 heneicosanoyl-CoA + 0.002 heptadecanoyl-CoA + 0.002 hexacosanoyl-CoA + 0.002 hexacosenoyl-CoA + 0.002 lauroyl-CoA + 0.0075 linolenoyl-CoA + 0.025 linoleoyl-CoA + 0.011 myristoyl-CoA + 0.002 nonadecanoyl-CoA + 0.061 oleoyl-CoA + 0.002 palmitoleoyl-CoA + 0.557 palmitoyl-CoA + 0.002 pentadecanoyl-CoA + 0.138 stearoyl-CoA + 0.002 tetracosanoyl-CoA + 0.002 tricosanoyl-CoA + 0.002 tridecanoyl-CoA → acyl-CoA-LD-SM pool (liver tissue)  (cytosol)
   Evidence: PMID 16137929

47. acyl-CoA-bile-PC pool formation
   0.0001 (10Z)-heptadecenoyl-CoA + 0.0001 (11Z)-docosenoyl-CoA + 0.0001 (11Z)-eicosenoyl-CoA + 0.0001 (11Z,14Z)-eicosadienoyl-CoA + 0.0001 (11Z,14Z,17Z)-eicosatrienoyl-CoA + 0.0001 (13Z)-docosenoyl-CoA + 0.0001 (13Z)-eicosenoyl-CoA + 0.0001 (13Z)-octadecenoyl-CoA + 0.0001 (13Z,16Z)-docosadienoyl-CoA + 0.0001 (15Z)-tetracosenoyl-CoA + 0.0016 (4Z,7Z,10Z,13Z,16Z)-docosapentaenoyl-CoA + 0.0081 (4Z,7Z,10Z,13Z,16Z,19Z)-docosahexaenoyl-CoA + 0.0001 (5Z,8Z,11Z)-eicosatrienoyl-CoA + 0.0003 (5Z,8Z,11Z,14Z,17Z)-eicosapentaenoyl-CoA + 0.0001 (6Z,9Z)-octadecadienoyl-CoA + 0.0025 (6Z,9Z,12Z,15Z)-octadecatetraenoyl-CoA + 0.0001 (6Z,9Z,12Z,15Z,18Z)-tetracosapentaenoyl-CoA + 0.0001 (6Z,9Z,12Z,15Z,18Z,21Z)-tetracosahexaenoyl-CoA + 0.0001 (7Z)-octadecenoyl-CoA + 0.0001 (7Z)-tetradecenoyl-CoA + 0.0032 (7Z,10Z,13Z,16Z)-docosatetraenoyl-CoA + 0.0018 (7Z,10Z,13Z,16Z,19Z)-docosapentaenoyl-CoA + 0.0001 (8Z,11Z)-eicosadienoyl-CoA + 0.0001 (8Z,11Z,14Z,17Z)-eicosatetraenoyl-CoA + 0.0001 (9E)-octadecenoyl-CoA + 0.0001 (9E)-tetradecenoyl-CoA + 0.0001 (9Z,12Z,15Z,18Z)-tetracosatetraenoyl-CoA + 0.0001 (9Z,12Z,15Z,18Z,21Z)-tetracosapentaenoyl-CoA + 0.0001 10,13,16,19-docosatetraenoyl-CoA + 0.0001 10,13,16-docosatrienoyl-CoA + 0.0001 12,15,18,21-tetracosatetraenoyl-CoA + 0.0001 13,16,19-docosatrienoyl-CoA + 0.0001 5-tetradecenoyl-CoA + 0.0229 7-hexadecenoyl-CoA + 0.0001 9-eicosenoyl-CoA + 0.0001 9-heptadecenoyl-CoA + 0.0521 arachidonoyl-CoA + 0.0217 cis-vaccenoyl-CoA + 0.0023 dihomo-gamma-linolenoyl-CoA + 0.0001 docosanoyl-CoA + 0.0001 eicosanoyl-CoA + 0.003 gamma-linolenoyl-CoA + 0.0001 heneicosanoyl-CoA + 0.0001 heptadecanoyl-CoA + 0.0001 hexacosanoyl-CoA + 0.0001 hexacosenoyl-CoA + 0.0001 lauroyl-CoA + 0.0119 linolenoyl-CoA + 0.281 linoleoyl-CoA + 0.0024 myristoyl-CoA + 0.0001 nonadecanoyl-CoA + 0.4226 oleoyl-CoA + 0.0001 palmitoleoyl-CoA + 0.12 palmitoyl-CoA + 0.0001 pentadecanoyl-CoA + 0.0384 stearoyl-CoA + 0.0001 tetracosanoyl-CoA + 0.0001 tricosanoyl-CoA + 0.0001 tridecanoyl-CoA → acyl-CoA-bile-PC pool  (cytosol)
   Evidence: PMID 3111757

48. cholesterol-ester pool formation and breakdown
   cholesterol-ester pool ⇌ 0.0004 cholesterol-ester-10,13,16,19-docosa + 0.0004 cholesterol-ester-10,13,16-docosa + 0.0004 cholesterol-ester-10-hepta + 0.0004 cholesterol-ester-11,14,17-eico + 0.0004 cholesterol-ester-11,14-eicosa + 0.0004 cholesterol-ester-11-docose + 0.0004 cholesterol-ester-11-eico + 0.0004 cholesterol-ester-12,15,18,21-tetracosa + 0.0004 cholesterol-ester-13,16,19-doco + 0.0004 cholesterol-ester-13,16-docosa + 0.0004 cholesterol-ester-13-docose + 0.0004 cholesterol-ester-13-eicose + 0.0004 cholesterol-ester-13-octade + 0.0004 cholesterol-ester-15-tetra + 0.0278 cholesterol-ester-4,7,10,13,16,19-doco + 0.0038 cholesterol-ester-4,7,10,13,16-docosa + 0.0116 cholesteryl (5Z,8Z,11Z,14Z,17Z)-eicosapentaenoate + 0.0004 cholesterol-ester-5,8,11-eico + 0.0004 cholesterol-ester-5-tetra + 0.0004 cholesterol-ester-6,9,12,15,18,21-tetra + 0.0004 cholesterol-ester-6,9,12,15,18-tetraco + 0.0025 cholesterol-ester-6,9,12,15-octa + 0.0004 cholesterol-ester-6,9-octa + 0.0059 cholesterol-ester-7,10,13,16,19-docosa + 0.0014 cholesterol-ester-7,10,13,16-docosa + 0.0004 cholesterol-ester-7-hexa + 0.0004 cholesterol-ester-7-octade + 0.0004 cholesterol-ester-7-tetrade + 0.0115 cholesterol-ester-8,11,14,17-eico + 0.0004 cholesterol-ester-8,11-eico + 0.0004 cholesterol-ester-9,12,15,18,21-tetra + 0.0004 cholesterol-ester-9,12,15,18-tetraco + 0.0004 cholesterol-ester-9-eicose + 0.0004 cholesterol-ester-9-heptade + 0.0004 cholesterol-ester-9-octa + 0.0004 cholesterol-ester-9-tetrade + 0.1083 cholesterol-ester-arach + 0.025 cholesterol-ester-cis-vac + 0.0215 cholesterol-ester-dihomo-gamma + 0.0004 cholesterol-ester-docosa + 0.0004 cholesterol-ester-eico + 0.0029 cholesterol-ester-gamma-lin + 0.0004 cholesterol-ester-heneico + 0.0004 cholesterol-ester-hepta + 0.0004 cholesterol-ester-hexacosa + 0.0004 cholesterol-ester-hexecose + 0.0004 cholesterol-ester-laur + 0.1915 cholesterol-ester-lin + 0.0084 cholesterol-ester-linolen + 0.0133 cholesterol-ester-myrist + 0.0004 cholesterol-ester-nanode + 0.1545 cholesterol-ester-ol + 0.222 cholesterol-ester-palm + 0.0219 cholesterol-ester-palmn + 0.0004 cholesterol-ester-penta + 0.1498 cholesterol-ester-stea + 0.0004 cholesterol-ester-tetraco + 0.0004 cholesterol-ester-trico + 0.0004 cholesterol-ester-tridec  (endoplasmic reticulum)